Organism: Spirodela polyrhiza
Source: MapMan bin assignment (MapMan store resource 545)

DASS family (4):
spipo0g0158400, spipo20g0022300, spipo0g0112000, spipo0g0175500

Putative silicon efflux transporter (1):
spipo1g0020200

Proton:sodium cation antiporter (1):
spipo12g0001800

Phosphate transporter (2):
spipo1g0006000 spipo19g0019900

MapMan bin: Solute transport > carrier-mediated transport > IT superfamily
Identifier: 24.2.7
Parent bin: Solute transport > carrier-mediated transport
Child terms with annotated genes: Solute transport > carrier-mediated transport > IT superfamily > DASS family (4); Solute transport > carrier-mediated transport > IT superfamily > putative silicon efflux transporter (LSI2) (1); Solute transport > carrier-mediated transport > IT superfamily > proton:sodium cation antiporter (NHD) (1); Solute transport > carrier-mediated transport > IT superfamily > phosphate transporter (PHO) (2)
